Organism: Thioflexithrix psekupsensis. Proteins placed by automatic annotation (unreviewed entries).

Sub-pathway: L-leucine from 3-methyl-2-oxobutanoate
Step 1 of 4: 2-isopropylmalate synthase (EC 2.3.3.13). Genes: leuA (TPSD3_06075, A0A251X763)
  3-methyl-2-oxobutanoate + acetyl-CoA + H2O = (2S)-2-isopropylmalate + CoA + H(+) [RHEA:21524]
Step 2 of 4: 3-isopropylmalate dehydratase (EC 4.2.1.33). Genes: leuC (TPSD3_12780, A0A251X4A2), leuD (TPSD3_00030, A0A251XCI9)
  (2R,3S)-3-isopropylmalate = (2S)-2-isopropylmalate [RHEA:32287]
Step 3 of 4: 3-isopropylmalate dehydrogenase (EC 1.1.1.85). Genes: TPSD3_05560 (A0A251X753), leuB (TPSD3_00035, A0A251XC25)
  (2R,3S)-3-isopropylmalate + NAD(+) = 4-methyl-2-oxopentanoate + CO2 + NADH [RHEA:32271]
Step 4 of 4: branched-chain-amino-acid transaminase (EC 2.6.1.42). Genes: ilvE (TPSD3_03880, A0A251XBN0)
  L-valine + 2-oxoglutarate = 3-methyl-2-oxobutanoate + L-glutamate [RHEA:24813]
  L-isoleucine + 2-oxoglutarate = (S)-3-methyl-2-oxopentanoate + L-glutamate [RHEA:24801]
  L-leucine + 2-oxoglutarate = 4-methyl-2-oxopentanoate + L-glutamate [RHEA:18321]

Pathway: L-leucine biosynthesis (amino-acid biosynthesis) in Thioflexithrix psekupsensis.
